EMBL GEMs Mycoplasma testudinis ATCC 43263: Pyrimidine metabolism
Organism: Mycoplasma testudinis ATCC 43263
3 reactions and 2 genes.
The model file names no subsystems; reactions are grouped by the subsystem or pathway that their identifiers have in BiGG, VMH, KEGG or MetaCyc, so a group may be only a fragment of its pathway.

1. Pyrimidine-nucleoside phosphorylase (cytosine), EC 2.4.2.2
   Cytosine + Alpha-D-Ribose 1-phosphate -> Cytidine + Phosphate  (cytosol)
   Genes: WP_027119403.1

2. ITP:cytidine 5'-phosphotransferase, EC 2.7.1.48
   Cytidine + ITP -> CMP + H+ + IDP  (cytosol)
   Genes: WP_027119464.1

3. Uridine kinase (ITP:Uridine), EC 2.7.1.48
   ITP + Uridine -> H+ + IDP + UMP  (cytosol)
   Genes: WP_027119464.1